Organism: Antrihabitans cavernicola. Proteins placed by automatic annotation (unreviewed entries).

Sub-pathway: S-adenosyl-L-methionine from L-methionine
Step 1 of 1: methionine adenosyltransferase (EC 2.5.1.6). Genes: metK (FOY51_09005, A0A5A7SCA1)
  L-methionine + ATP + H2O = S-adenosyl-L-methionine + phosphate + diphosphate [RHEA:21080]

Pathway: S-adenosyl-L-methionine biosynthesis (amino-acid biosynthesis) in Antrihabitans cavernicola.
